Tricarboxylic acid cycle in Halonotius terrestris

Class: Carbohydrate metabolism. Proteins placed by automatic annotation (unreviewed entries).

Sub-pathway: isocitrate from oxaloacetate
Step 1 of 2: citrate synthase (unknown stereospecificity) (EC 2.3.3.16); citrate (Si)-synthase (EC 2.3.3.1). Genes: EGH24_02525 (A0A8J8TCV5)
  oxaloacetate + acetyl-CoA + H2O = citrate + CoA + H(+) [RHEA:16845]

Sub-pathway: succinate from succinyl-CoA (ligase route)
Step 1 of 1: succinate--CoA ligase (ADP-forming) (EC 6.2.1.5); succinate--CoA ligase (GDP-forming) (EC 6.2.1.4). Genes: sucD (EGH24_03780, A0A8J8PCB3), sucC (EGH24_03785, A0A8J8PCQ0)
  succinate + ATP + CoA = succinyl-CoA + ADP + phosphate [RHEA:17661]
  GTP + succinate + CoA = succinyl-CoA + GDP + phosphate [RHEA:22120]
